Organism: Rhodococcoides fascians. Proteins placed by automatic annotation (unreviewed entries).

Other members. Genes: efp (A3Q41_03887, A0A143QQF3)

Pathway: polypeptide chain elongation (protein biosynthesis) in Rhodococcoides fascians.
